L-homocysteine biosynthesis in Candidatus Frankia alpina

Class: Amino-acid biosynthesis. Proteins placed by automatic annotation (unreviewed entries).

Sub-pathway: L-homocysteine from S-adenosyl-L-homocysteine
Step 1 of 1: adenosylhomocysteinase (EC 3.13.2.1). Genes: E7Y31_12470 (A0A4S5EPL6)
  S-adenosyl-L-homocysteine + H2O = L-homocysteine + adenosine [RHEA:21708]
